Organism: Luteimonas gilva. Proteins placed by automatic annotation (unreviewed entries).

Member: thymidylate synthase (EC 2.1.1.45). Genes: thyA (FCE95_07390, A0A4U5JZA1)
  dUMP + (6R)-5,10-methylene-5,6,7,8-tetrahydrofolate = 7,8-dihydrofolate + dTMP [RHEA:12104]

Pathway: dTTP biosynthesis (pyrimidine metabolism) in Luteimonas gilva.
